# Protein biosynthesis > organelle machinery > plastidial ribosome > small ribosomal subunit proteome

Organism: Musa acuminata
Source: MapMan bin assignment (PLAZA 5.0)

Protein biosynthesis > organelle machinery > plastidial ribosome > small ribosomal subunit proteome > component psRPS1 (2):
Ma09_g15950, Ma11_g19230

Protein biosynthesis > organelle machinery > plastidial ribosome > small ribosomal subunit proteome > component psRPS10 (1):
Ma04_g11020

Protein biosynthesis > organelle machinery > plastidial ribosome > small ribosomal subunit proteome > component psRPS13 or mtRPS13 (2):
Ma04_g30770, Ma02_g16430

Protein biosynthesis > organelle machinery > plastidial ribosome > small ribosomal subunit proteome > component psRPS15 (1):
Ma06_g38690

Protein biosynthesis > organelle machinery > plastidial ribosome > small ribosomal subunit proteome > component psRPS17 (1):
Ma08_g07960

Protein biosynthesis > organelle machinery > plastidial ribosome > small ribosomal subunit proteome > component psRPS20 (1):
Ma04_g24620

Protein biosynthesis > organelle machinery > plastidial ribosome > small ribosomal subunit proteome > component psRPS21 or mtRPS21 (2):
Ma01_g11460, Ma11_g13800

Protein biosynthesis > organelle machinery > plastidial ribosome > small ribosomal subunit proteome > component psPSRP2 (1):
Ma04_g25980

Protein biosynthesis > organelle machinery > plastidial ribosome > small ribosomal subunit proteome > component psPSRP3 (2):
Ma02_g01090, Ma05_g19120

Protein biosynthesis > organelle machinery > plastidial ribosome > small ribosomal subunit proteome > component psPSRP4 (1):
Ma10_g22380

Protein biosynthesis > organelle machinery > plastidial ribosome > small ribosomal subunit proteome > component psRPS5 (2):
Ma05_g18200, Ma06_g08690

Protein biosynthesis > organelle machinery > plastidial ribosome > small ribosomal subunit proteome > component psRPS6 (2):
Ma01_g07880, Ma02_g10390

Protein biosynthesis > organelle machinery > plastidial ribosome > small ribosomal subunit proteome > component psRPS9 (1):
Ma02_g18930

Identifier: 17.7.2.2
Parent bin: Protein biosynthesis > organelle machinery > plastidial ribosome
Child terms with annotated genes: Protein biosynthesis > organelle machinery > plastidial ribosome > small ribosomal subunit proteome > component psRPS1 (2); Protein biosynthesis > organelle machinery > plastidial ribosome > small ribosomal subunit proteome > component psRPS10 (1); Protein biosynthesis > organelle machinery > plastidial ribosome > small ribosomal subunit proteome > component psRPS13 or mtRPS13 (2); Protein biosynthesis > organelle machinery > plastidial ribosome > small ribosomal subunit proteome > component psRPS15 (1); Protein biosynthesis > organelle machinery > plastidial ribosome > small ribosomal subunit proteome > component psRPS17 (1); Protein biosynthesis > organelle machinery > plastidial ribosome > small ribosomal subunit proteome > component psRPS20 (1); Protein biosynthesis > organelle machinery > plastidial ribosome > small ribosomal subunit proteome > component psRPS21 or mtRPS21 (2); Protein biosynthesis > organelle machinery > plastidial ribosome > small ribosomal subunit proteome > component psPSRP2 (1); Protein biosynthesis > organelle machinery > plastidial ribosome > small ribosomal subunit proteome > component psPSRP3 (2); Protein biosynthesis > organelle machinery > plastidial ribosome > small ribosomal subunit proteome > component psPSRP4 (1); Protein biosynthesis > organelle machinery > plastidial ribosome > small ribosomal subunit proteome > component psRPS5 (2); Protein biosynthesis > organelle machinery > plastidial ribosome > small ribosomal subunit proteome > component psRPS6 (2); Protein biosynthesis > organelle machinery > plastidial ribosome > small ribosomal subunit proteome > component psRPS9 (1)
